Gluconeogenesis in Thermomonas brevis KACC 16975

Genome GCF_014395425.1 (Gammaproteobacteria); 4 of 6 orthologous groups present.

- PpsA, Phosphoenolpyruvate synthase/pyruvate phosphate dikinase (COG0574; EC 2.7.9.1;EC 2.7.9.2): H9L17_RS01185 (WP_187570572.1, 789 aa)
- PckG, Phosphoenolpyruvate carboxykinase, GTP-dependent (COG1274; EC 4.1.1.32): H9L17_RS05350 (WP_187571310.1, 591 aa)
- Fbp, Fructose-1,6-bisphosphatase (COG0158; EC 3.1.3.11): H9L17_RS08485 (WP_187569043.1, 345 aa)
- SuhB, Archaeal fructose-1,6-bisphosphatase (COG0483; EC 3.1.3.11): H9L17_RS03180 (WP_187570919.1, 273 aa)
Not found in this genome: PckA (COG1866), FbpC (COG3855)
